AMP biosynthesis via de novo pathway in Mariniblastus fucicola

Class: Purine metabolism. Proteins placed by automatic annotation (unreviewed entries).

Sub-pathway: AMP from IMP
Step 1 of 2: adenylosuccinate synthase (EC 6.3.4.4). Genes: purA (MFFC18_15180, A0A5B9P9S1)
  IMP + L-aspartate + GTP = N(6)-(1,2-dicarboxyethyl)-AMP + GDP + phosphate + 2 H(+) [RHEA:15753]
Step 2 of 2: adenylosuccinate lyase (EC 4.3.2.2). Genes: purB (MFFC18_24340, A0A5B9PIG3)
  (2S)-2-[5-amino-1-(5-phospho-beta-D-ribosyl)imidazole-4-carboxamido]succinate = 5-amino-1-(5-phospho-beta-D-ribosyl)imidazole-4-carboxamide + fumarate [RHEA:23920]
  N(6)-(1,2-dicarboxyethyl)-AMP = fumarate + AMP [RHEA:16853]
